Organism: Oryza sativa Japonica Group

Ligands in cell-cell communication lists:
- Os05g0518300: listed by PlantPhoneDB; from orthologs
- Q94J26: listed by PlantPhoneDB; from orthologs

Receptor: Q6Z3I0